Alanine, aspartate and glutamate metabolism - Janthinobacterium tructae
KEGG pathway jas00250
Organism: Janthinobacterium tructae (Prokaryotes > Bacteria > Betaproteobacteria > Janthinobacterium)
Projected from a reference pathway through KEGG orthologs, so not all of it need apply to this organism.
Class: Metabolism > Amino acid metabolism

[GABA (gamma-Aminobutyrate) shunt (module M00027, partly present)]
Step 1: L-Glutamate => 4-Aminobutanoate. L-Glutamate <=> 4-Aminobutanoate + CO2 (R00261, EC 4.1.1.15). Catalysed by glutamate decarboxylase: FJQ89_02000.
Step 2: 4-Aminobutanoate <=> Succinate semialdehyde. Reaction R01648 or R10178. No gene is listed for this step.
Step 3: Succinate semialdehyde => Succinate. Succinate semialdehyde + NAD+ + H2O <=> Succinate + NADH + H+ (R00713, EC 1.2.1.16). Catalysed by succinate-semialdehyde dehydrogenase / glutarate-semialdehyde dehydrogenase: FJQ89_11580, gabD (FJQ89_18870). Alternatively: Succinate semialdehyde + NADP+ + H2O <=> Succinate + NADPH + H+ (R00714, EC 1.2.1.16, 1.2.1.79). Catalysed by succinate-semialdehyde dehydrogenase / glutarate-semialdehyde dehydrogenase: FJQ89_11580, gabD.

[Further reactions]
  L-Glutamate <=> Ammonia + 2-Oxoglutarate. L-Glutamate + NAD+ + H2O <=> 2-Oxoglutarate + Ammonia + NADH + H+ (R00243, EC 1.4.1.2, 1.4.1.3). Catalysed by glutamate dehydrogenase (NAD(P)+): FJQ89_16105; glutamate dehydrogenase: FJQ89_16720.
  L-Glutamate <=> Ammonia + 2-Oxoglutarate. L-Glutamate + NADP+ + H2O <=> 2-Oxoglutarate + Ammonia + NADPH + H+ (R00248, EC 1.4.1.13, 1.4.1.3, 1.4.1.4). Catalysed by glutamate dehydrogenase (NAD(P)+): FJQ89_16105; glutamate dehydrogenase (NADP+): FJQ89_21315; glutamate synthase (NADPH) large chain: FJQ89_17725; glutamate synthase (NADPH) small chain: FJQ89_17720.
  L-Glutamine + 2-Oxoglutarate => L-Glutamate. 2 L-Glutamate + NADP+ <=> L-Glutamine + 2-Oxoglutarate + NADPH + H+ (R00114, EC 1.4.1.13). Catalysed by glutamate synthase (NADPH) large chain: FJQ89_17725; glutamate synthase (NADPH) small chain: FJQ89_17720.
  L-Glutamate => L-Glutamine. ATP + L-Glutamate + Ammonia <=> ADP + Orthophosphate + L-Glutamine (R00253, EC 6.3.1.2). Catalysed by glutamine synthetase: FJQ89_15880.
  L-Glutamine => Ammonia + L-Glutamate. L-Glutamine + H2O <=> L-Glutamate + Ammonia (R00256, EC 6.3.5.5). Catalysed by carbamoyl-phosphate synthase large subunit: carB (FJQ89_01035); carbamoyl-phosphate synthase small subunit: carA (FJQ89_01030).
  L-Glutamine => Carbamoyl phosphate. 2 ATP + L-Glutamine + HCO3- + H2O <=> 2 ADP + Orthophosphate + L-Glutamate + Carbamoyl phosphate (R00575, EC 6.3.5.5). Catalysed by carbamoyl-phosphate synthase large subunit: carB; carbamoyl-phosphate synthase small subunit: carA.
  L-Glutamine => D-Glucosamine 6-phosphate. L-Glutamine + D-Fructose 6-phosphate <=> L-Glutamate + D-Glucosamine 6-phosphate (R00768, EC 2.6.1.16). Catalysed by glutamine---fructose-6-phosphate transaminase (isomerizing): glmS (FJQ89_18545), FJQ89_24265.
  L-Glutamine => 5-Phosphoribosylamine. 5-Phosphoribosylamine + Diphosphate + L-Glutamate <=> L-Glutamine + 5-Phospho-alpha-D-ribose 1-diphosphate + H2O (R01072, EC 2.4.2.14). Catalysed by amidophosphoribosyltransferase: purF (FJQ89_11690).
  (S)-1-Pyrroline-5-carboxylate <=> L-Glutamate. (S)-1-Pyrroline-5-carboxylate + NAD+ + 2 H2O <=> L-Glutamate + NADH + H+ (R00707, EC 1.2.1.88). Catalysed by RHH-type transcriptional regulator, proline utilization regulon repressor / proline dehydrogenase / delta 1-pyrroline-5-carboxylate dehydrogenase: putA (FJQ89_18615).
  (S)-1-Pyrroline-5-carboxylate <=> L-Glutamate. (S)-1-Pyrroline-5-carboxylate + NADP+ + 2 H2O <=> L-Glutamate + NADPH + H+ (R00708, EC 1.2.1.88). Catalysed by RHH-type transcriptional regulator, proline utilization regulon repressor / proline dehydrogenase / delta 1-pyrroline-5-carboxylate dehydrogenase: putA.
  L-Alanine <=> Pyruvate. L-Alanine + 2-Oxoglutarate <=> Pyruvate + L-Glutamate (R00258, EC 2.6.1.2). Catalysed by alanine-synthesizing transaminase: FJQ89_11525.
  L-Aspartate => Oxaloacetate. L-Aspartate + H2O + Oxygen <=> Oxaloacetate + Ammonia + Hydrogen peroxide (R00357, EC 1.4.3.16). Catalysed by L-aspartate oxidase: nadB (FJQ89_04120).
  L-Aspartate => L-Alanine. L-Aspartate <=> L-Alanine + CO2 (R00397, EC 4.1.1.12). Catalysed by aspartate 4-decarboxylase: FJQ89_00355.
  L-Asparagine => L-Aspartate. L-Asparagine + H2O <=> L-Aspartate + Ammonia (R00485, EC 3.5.1.1). Catalysed by L-asparaginase: FJQ89_17360.
  L-Aspartate <=> D-Aspartate (R00491, EC 5.1.1.13). Catalysed by aspartate racemase: FJQ89_06380.
  L-Aspartate <=> L-Asparagine. ATP + L-Aspartate + L-Glutamine + H2O <=> AMP + Diphosphate + L-Asparagine + L-Glutamate (R00578, EC 6.3.5.4). Catalysed by asparagine synthase (glutamine-hydrolysing): FJQ89_04270, FJQ89_04960, asnB (FJQ89_25110).
  L-Aspartate => N6-(1,2-Dicarboxyethyl)-AMP. GTP + IMP + L-Aspartate <=> GDP + Orthophosphate + N6-(1,2-Dicarboxyethyl)-AMP (R01135, EC 6.3.4.4). Catalysed by adenylosuccinate synthase: FJQ89_10995.
  N6-(1,2-Dicarboxyethyl)-AMP => Fumarate. N6-(1,2-Dicarboxyethyl)-AMP <=> Fumarate + AMP (R01083, EC 4.3.2.2). Catalysed by adenylosuccinate lyase: purB (FJQ89_16625).
  L-Aspartate => N-Carbamoyl-L-aspartate. Carbamoyl phosphate + L-Aspartate <=> Orthophosphate + N-Carbamoyl-L-aspartate (R01397, EC 2.1.3.2). Catalysed by aspartate carbamoyltransferase catalytic subunit: FJQ89_14540.
  L-Aspartate => N-(L-Arginino)succinate. ATP + L-Citrulline + L-Aspartate <=> AMP + Diphosphate + N-(L-Arginino)succinate (R01954, EC 6.3.4.5). Catalysed by argininosuccinate synthase: FJQ89_25540.
  N-(L-Arginino)succinate => Fumarate. N-(L-Arginino)succinate <=> Fumarate + L-Arginine (R01086, EC 4.3.2.1). Catalysed by argininosuccinate lyase: argH (FJQ89_15090).

[Compounds on the reference map, across all species]
Ammonia; Pyruvate; L-Glutamate; 2-Oxoglutarate; Oxaloacetate; L-Alanine; Succinate; L-Aspartate; L-Glutamine; Fumarate; L-Asparagine; Citrate; Carbamoyl phosphate; Succinate semialdehyde; 4-Aminobutanoate; D-Glucosamine 6-phosphate; D-Aspartate; N-Carbamoyl-L-aspartate; 2-Oxoglutaramate; N-Acetyl-L-aspartate; 2-Oxosuccinamate; 5-Phosphoribosylamine; N-(L-Arginino)succinate; N6-(1,2-Dicarboxyethyl)-AMP; (S)-1-Pyrroline-5-carboxylate; N-Acetylaspartylglutamate; beta-Citryl-L-glutamate; N-Acetylaspartylglutamylglutamate

[Related pathways]
  Glycolysis / Gluconeogenesis; Citrate cycle (TCA cycle); Arginine biosynthesis; Purine metabolism; Pyrimidine metabolism; Glycine, serine and threonine metabolism; Monobactam biosynthesis; Lysine biosynthesis; Arginine and proline metabolism; Histidine metabolism; beta-Alanine metabolism; Cyanoamino acid metabolism; D-Amino acid metabolism; Glutathione metabolism; Amino sugar and nucleotide sugar metabolism; Pyruvate metabolism; Glyoxylate and dicarboxylate metabolism; Butanoate metabolism; C5-Branched dibasic acid metabolism; Nicotinate and nicotinamide metabolism; Pantothenate and CoA biosynthesis; Porphyrin metabolism; Nitrogen metabolism
